1307443.5 (emmamglass/PATHGENN): Valine, leucine and isoleucine degradation
Organism: Fusobacterium hwasookii ChDC F206
10 reactions and 6 genes.
The model file names no subsystems; reactions are grouped by the subsystem or pathway that their identifiers have in BiGG, VMH, KEGG or MetaCyc, so a group may be only a fragment of its pathway.
Gene identifiers with a prefix, such as psyt:DSAG12_01122, appear to be sequence matches in KEGG and can belong to other species.

1. Isovaleryl-Coa Dehydrogenase, EC 1.3.8.4, 1.3.99.10, 1.3.99.3
   Isovaleryl-CoA + FAD <=> Dimethylacryloyl-CoA + FADH2  (cytosol)
   Genes: psyt:DSAG12_01122

2. (S)-Methylmalonate semialdehyde:NAD+ oxidoreductase, EC 1.2.1.3
   3-Oxo-2-methylpropanoate + H2O + NAD <=> Methylmalonate + NADH + 2 H+  (cytosol)
   Genes: fhw:RN87_05310

3. Methylmalonyl-Coa Epimerase, EC 5.1.99.1
   L-methylmalonyl-CoA <=> D-methylmalonyl-CoA  (cytosol)
   Genes: vil:CFK37_07065

4. Valine Transaminase, EC 2.6.1.42, 2.6.1.6
   2-Oxoglutarate + L-Valine <=> L-Glutamate + 3-Methyl-2-oxobutanoate  (cytosol)
   Genes: fhw:RN87_09830

5. Isoleucine Transaminase, EC 2.6.1.42
   L-Isoleucine + 2-Oxoglutarate <=> L-Glutamate + 3MOP  (cytosol)
   Genes: fhw:RN87_09830

6. BRANCHED-CHAINAMINOTRANSFERLEU-RXN, EC 2.6.1.42, 2.6.1.6, 2.6.1.67
   L-Leucine + 2-Oxoglutarate <=> L-Glutamate + 4MOP  (cytosol)
   Genes: fhw:RN87_09830

7. 3-methyl-2-oxobutanoate dehydrogenase, 4-Methyl-2-oxopentanoate transforming, EC 1.2.4.4
   4MOP + TPP + H+ <=> 3-Methyl-1-hydroxybutyl-TPP + CO2  (cytosol)
   Genes: stq:Spith_2022 or sta:STHERM_c19760

8. 3-methyl-2-oxobutanoate dehydrogenase, 3-Methyl-2-oxopentanoate transforming, EC 1.2.4.4
   3MOP + TPP + H+ <=> 2-Methyl-1-hydroxybutyl-TPP + CO2  (cytosol)
   Genes: stq:Spith_2022 or sta:STHERM_c19760

9. 3-methyl-2-oxobutanoate dehydrogenase, EC 1.2.4.4
   TPP + H+ + 3-Methyl-2-oxobutanoate <=> CO2 + 2-Methyl-1-hydroxypropyl-TPP  (cytosol)
   Genes: stq:Spith_2022 or sta:STHERM_c19760

10. 3-methyl-2-oxobutanoate dehydrogenase, 2-Methyl-1-hydroxypropyl-ThPP transforming, EC 1.2.4.4
   2-Methyl-1-hydroxypropyl-TPP + Lipoamide <=> TPP + S-(2-Methylpropionyl)-dihydrolipoamide  (cytosol)
   Genes: stq:Spith_2022 or sta:STHERM_c19760

Genes: stq:Spith_2022, sta:STHERM_c19760, psyt:DSAG12_01122, fhw:RN87_05310, vil:CFK37_07065, fhw:RN87_09830